MapMan bin: Carbohydrate metabolism > plastidial glycolysis
Species: Chenopodium quinoa
Database: MapMan bin assignment (PLAZA 5.0)
Identifier: 3.12
Parent bin: Carbohydrate metabolism
Child terms with annotated genes: Carbohydrate metabolism > plastidial glycolysis > ATP-dependent phosphofructokinase (4); Carbohydrate metabolism > plastidial glycolysis > fructose-1,6-bisphosphate aldolase (6); Carbohydrate metabolism > plastidial glycolysis > glyceraldehyde 3-phosphate dehydrogenase (2); Carbohydrate metabolism > plastidial glycolysis > phosphoglycerate kinase (1); Carbohydrate metabolism > plastidial glycolysis > phosphoglycerate mutase (1); Carbohydrate metabolism > plastidial glycolysis > enolase (1); Carbohydrate metabolism > plastidial glycolysis > pyruvate kinase (7)

Carbohydrate metabolism > plastidial glycolysis > ATP-dependent phosphofructokinase (4):
- LOC110730405 (ATP-dependent 6-phosphofructokinase 5, chloroplastic-like)
- AUR62034395
- AUR62027181
- LOC110723769 (ATP-dependent 6-phosphofructokinase 5, chloroplastic-like)

Carbohydrate metabolism > plastidial glycolysis > fructose-1,6-bisphosphate aldolase (6):
- AUR62010395
- AUR62028580
- LOC110701331 (fructose-bisphosphate aldolase 3, chloroplastic-like)
- LOC110705177 (fructose-bisphosphate aldolase 1, chloroplastic)
- LOC110729347 (fructose-bisphosphate aldolase 3, chloroplastic)
- LOC110736667 (fructose-bisphosphate aldolase 3, chloroplastic-like)

Carbohydrate metabolism > plastidial glycolysis > glyceraldehyde 3-phosphate dehydrogenase (2):
AUR62037657, LOC110697499

Carbohydrate metabolism > plastidial glycolysis > phosphoglycerate kinase (1):
- LOC110690292 (phosphoglycerate kinase, chloroplastic-like)

Carbohydrate metabolism > plastidial glycolysis > phosphoglycerate mutase (1):
- LOC110706545 (2,3-bisphosphoglycerate-dependent phosphoglycerate mutase)

Carbohydrate metabolism > plastidial glycolysis > enolase (1):
- LOC110726083 (enolase 1, chloroplastic-like)

Carbohydrate metabolism > plastidial glycolysis > pyruvate kinase (7):
- LOC110730207 (pyruvate kinase isozyme G, chloroplastic-like)
- LOC110732515 (pyruvate kinase isozyme G, chloroplastic-like)
- LOC110729540 (pyruvate kinase isozyme G, chloroplastic-like)
- LOC110693910 (pyruvate kinase isozyme G, chloroplastic-like)
- AUR62011956
- AUR62032269
- AUR62041212
